Pathway: Valine, leucine and isoleucine biosynthesis - Buchananella felis
KEGG pathway bfy00290
Organism: Buchananella felis (Prokaryotes > Bacteria > Actinomycetota > Buchananella)
Genes are placed on KEGG's reference pathway by orthology. The organism may not use every step.
Only part of this genome's gene assignments is listed here.
Class: Metabolism > Amino acid metabolism

Valine/isoleucine biosynthesis, pyruvate => valine / 2-oxobutanoate => isoleucine (module M00019, complete in this genome)
1) Pyruvate => (S)-2-Acetolactate. (S)-2-Acetolactate + CO2 <=> 2 Pyruvate (R00226, EC 2.2.1.6). Catalysed by acetolactate synthase I/III small subunit: ilvN (ABYF36_06985).
2) (S)-2-Acetolactate <=> 3-Hydroxy-3-methyl-2-oxobutanoic acid (R05071, EC 1.1.1.86). Catalysed by ketol-acid reductoisomerase: ilvC (ABYF36_06990).
3) 3-Hydroxy-3-methyl-2-oxobutanoic acid <=> (R)-2,3-Dihydroxy-3-methylbutanoate. (R)-2,3-Dihydroxy-3-methylbutanoate + NADP+ <=> 3-Hydroxy-3-methyl-2-oxobutanoic acid + NADPH + H+ (R04440, EC 1.1.1.86). Catalysed by ketol-acid reductoisomerase: ilvC.
Alternative to steps 2-3: (S)-2-Acetolactate => (R)-2,3-Dihydroxy-3-methylbutanoate. (R)-2,3-Dihydroxy-3-methylbutanoate + NADP+ <=> (S)-2-Acetolactate + NADPH + H+ (R04439, EC 1.1.1.86). Catalysed by ketol-acid reductoisomerase: ilvC.
4) (R)-2,3-Dihydroxy-3-methylbutanoate => 3-Methyl-2-oxobutanoic acid. (R)-2,3-Dihydroxy-3-methylbutanoate <=> 3-Methyl-2-oxobutanoic acid + H2O (R04441, EC 4.2.1.9). Catalysed by dihydroxy-acid dehydratase: ilvD (ABYF36_06965).
5) 3-Methyl-2-oxobutanoic acid => L-Valine. Reaction R01214.
6) New starting compound: 2-Oxobutanoate => (S)-2-Aceto-2-hydroxybutanoate. Pyruvate + 2-Oxobutanoate <=> (S)-2-Aceto-2-hydroxybutanoate + CO2 (R08648, EC 2.2.1.6). Catalysed by acetolactate synthase I/III small subunit: ilvN.
7) (S)-2-Aceto-2-hydroxybutanoate <=> (R)-3-Hydroxy-3-methyl-2-oxopentanoate (R05069, EC 1.1.1.86). Catalysed by ketol-acid reductoisomerase: ilvC.
8) (R)-3-Hydroxy-3-methyl-2-oxopentanoate <=> (R)-2,3-Dihydroxy-3-methylpentanoate. (R)-2,3-Dihydroxy-3-methylpentanoate + NADP+ <=> (R)-3-Hydroxy-3-methyl-2-oxopentanoate + NADPH + H+ (R05068, EC 1.1.1.86). Catalysed by ketol-acid reductoisomerase: ilvC.
9) (R)-2,3-Dihydroxy-3-methylpentanoate => (S)-3-Methyl-2-oxopentanoic acid. (R)-2,3-Dihydroxy-3-methylpentanoate <=> (S)-3-Methyl-2-oxopentanoic acid + H2O (R05070, EC 4.2.1.9). Catalysed by dihydroxy-acid dehydratase: ilvD.
10) (S)-3-Methyl-2-oxopentanoic acid => L-Isoleucine. Reaction R02199.

Leucine biosynthesis, 2-oxoisovalerate => 2-oxoisocaproate (module M00432, complete in this genome)
1) 3-Methyl-2-oxobutanoic acid + Acetyl-CoA => alpha-Isopropylmalate. alpha-Isopropylmalate + CoA <=> Acetyl-CoA + 3-Methyl-2-oxobutanoic acid + H2O (R01213, EC 2.3.3.13). Catalysed by 2-isopropylmalate synthase: leuA (ABYF36_01290).
2) alpha-Isopropylmalate <=> (2R,3S)-3-Isopropylmalate. alpha-Isopropylmalate <=> 2-Isopropylmaleate + H2O (R03968, EC 4.2.1.33). Catalysed by 3-isopropylmalate/(R)-2-methylmalate dehydratase large subunit: leuC (ABYF36_07095); 3-isopropylmalate/(R)-2-methylmalate dehydratase small subunit: leuD (ABYF36_07100). Then: (2R,3S)-3-Isopropylmalate <=> 2-Isopropylmaleate + H2O (R04001, EC 4.2.1.33). Catalysed by 3-isopropylmalate/(R)-2-methylmalate dehydratase large subunit: leuC; 3-isopropylmalate/(R)-2-methylmalate dehydratase small subunit: leuD.
3) (2R,3S)-3-Isopropylmalate => 4-Methyl-2-oxopentanoate. Reaction R04426 then R01652.

Further reactions
L-Threonine => 2-Oxobutanoate. L-Threonine <=> 2-Oxobutanoate + Ammonia (R00996, EC 4.3.1.19). Catalysed by threonine dehydratase: ilvA (ABYF36_07160).
(R)-2-Methylmalate => 2-Methylmaleate. (R)-2-Methylmalate <=> 2-Methylmaleate + H2O (R03896, EC 4.2.1.35). Catalysed by 3-isopropylmalate/(R)-2-methylmalate dehydratase large subunit: leuC; 3-isopropylmalate/(R)-2-methylmalate dehydratase small subunit: leuD.
2-Methylmaleate => D-erythro-3-Methylmalate. 2-Methylmaleate + H2O <=> D-erythro-3-Methylmalate (R03898, EC 4.2.1.35). Catalysed by 3-isopropylmalate/(R)-2-methylmalate dehydratase large subunit: leuC; 3-isopropylmalate/(R)-2-methylmalate dehydratase small subunit: leuD.

Modules complete in this genome
Valine/isoleucine biosynthesis, pyruvate => valine / 2-oxobutanoate => isoleucine (M00019)
Isoleucine biosynthesis, threonine => 2-oxobutanoate => isoleucine (M00570)
Leucine biosynthesis, 2-oxoisovalerate => 2-oxoisocaproate (M00432)
